L-histidine biosynthesis in Anaerobacillus alkalilacustris

Class: Amino-acid biosynthesis. Proteins placed by automatic annotation (unreviewed entries).

Sub-pathway: L-histidine from 5-phospho-alpha-D-ribose 1-diphosphate
Step 7 of 9: histidinol-phosphate transaminase (EC 2.6.1.9). Genes: hisC (BKP37_07440, A0A1S2LRQ3)
  L-histidinol phosphate + 2-oxoglutarate = 3-(imidazol-4-yl)-2-oxopropyl phosphate + L-glutamate [RHEA:23744]
Step 8 of 9: histidinol-phosphatase (EC 3.1.3.15). Genes: BKP37_16400 (A0A1S2LG33), BKP37_07770 (A0A1S2LRW3), BKP37_07735 (A0A1S2LT63), BKP37_06335 (A0A1S2LXH4)
  L-histidinol phosphate + H2O = L-histidinol + phosphate [RHEA:14465]
